Erysipelothrix rhusiopathiae 4724-06

Carbohydrate-active enzymes of this genome, by CAZy family (locus or protein name [GenBank protein]).
Taxonomy ID: 1648
Lineage: cellular organisms; Bacteria; Bacillati; Bacillota; Erysipelotrichia; Erysipelotrichales; Erysipelotrichaceae; Erysipelothrix
Glycoside Hydrolases (GH) in 19 proteins; GlycosylTransferases (GT) in 12 proteins; Polysaccharide Lyases (PL) in 4 proteins; Carbohydrate Esterases (CE) in 2 proteins; Carbohydrate-Binding Modules (CBM) in 7 proteins

GH1 (1): LL063_08450 [WRB92980.1]
GH2+CBM71+CBM71 (1): LL063_05800 [WRB92476.1]
GH4 (1): LL063_07675 [WRB92834.1]
GH20 (3): LL063_08510 (fragment) [WRB92992.1]; LL063_06020 [WRB92519.1]; LL063_08515 [WRB92993.1]
GH38 (1): LL063_08455 [WRB92981.1]
GH73 (2): LL063_07630 [WRB92826.1]; LL063_06410 [WRB92591.1]
GH88 (1): LL063_03445 [WRB93653.1]
GH92 (1): LL063_08470 [WRB92984.1]
GH110 (1): LL063_00285 [WRB93059.1]
GH125 (1): LL063_08460 [WRB92982.1]
GH170 (3): LL063_03905 [WRB93736.1]; LL063_05615 [WRB92439.1]; LL063_05455 [WRB92407.1]
GT4 (6): LL063_00325 [WRB93067.1]; LL063_06505 [WRB92608.1]; LL063_02455 [WRB93463.1]; LL063_01895 [WRB93362.1]; LL063_05400 [WRB92396.1]; LL063_05420 [WRB92400.1]
GT28 (1): LL063_05155 (MurG) [WRB92350.1]
GT51 (2): LL063_06295 [WRB92569.1]; LL063_06370 [WRB92583.1]
GT119 (2): LL063_01105 [WRB93207.1]; LL063_06830 [WRB92672.1]
GT121 (1): LL063_07990 [WRB92889.1]
PL8 (3): LL063_03505 [WRB93664.1]; LL063_00365 [WRB93075.1]; LL063_05885 [WRB92492.1]
PL12 (1): LL063_03465 [WRB93657.1]
CE4 (1): LL063_05120 [WRB92343.1]
CE9 (1): LL063_03530 (NagA) [WRB93669.1]
CBM16+GH16 (1): LL063_08525 [WRB92995.1]
CBM32+GH85 (1): LL063_06860 [WRB92678.1]
CBM40+GH33+CBM32 (1): LL063_08205 [WRB92932.1]
CBM50 (2): LL063_01815 [WRB93346.1]; LL063_01810 [WRB93345.1]